# Lipid metabolism > glycerolipid biosynthesis > triacylglycerol > acyl-CoA:diacylglycerol acyltransferase activities > acyl-CoA:diacylglycerol acyltransferase (DGAT2)

Organism: Zea mays
Source: MapMan bin assignment (PLAZA 5.0)

Genes assigned to this bin (4):
LOC100283803, Zm00001eb262570, LOC100217122, Zm00001eb225560

Identifier: 5.2.3.1.2
Parent bin: Lipid metabolism > glycerolipid biosynthesis > triacylglycerol > acyl-CoA:diacylglycerol acyltransferase activities
